Trehalose biosynthesis in Sphingobium chlorophenolicum L-1

Class: Glycan biosynthesis. Proteins placed by automatic annotation (unreviewed entries).

Member: alpha,alpha-trehalose-phosphate synthase (UDP-forming) (EC 2.4.1.15). Genes: Sphch_0398 (F6EWG4)
  D-glucose 6-phosphate + UDP-alpha-D-glucose = alpha,alpha-trehalose 6-phosphate + UDP + H(+) [RHEA:18889]
Member: trehalose-phosphatase (EC 3.1.3.12). Genes: Sphch_0400 (F6EWG6)
  alpha,alpha-trehalose 6-phosphate + H2O = alpha,alpha-trehalose + phosphate [RHEA:23420]
